L-lysine degradation via saccharopine pathway in Stieleria varia

Class: Amino-acid degradation. Proteins placed by automatic annotation (unreviewed entries).

Sub-pathway: glutaryl-CoA from L-lysine
Step 6 of 6: dihydrolipoyllysine-residue succinyltransferase (EC 2.3.1.61). Genes: sucB (Pla52n_26770, A0A5C6AXA4)
  N(6)-[(R)-dihydrolipoyl]-L-lysyl-[protein] + succinyl-CoA = N(6)-[(R)-S(8)-succinyldihydrolipoyl]-L-lysyl-[protein] + CoA [RHEA:15213]
